Organism: Deinococcus peraridilitoris DSM 19664. Proteins placed by automatic annotation (unreviewed entries).

Member: anhydro-N-acetylmuramic acid kinase (EC 2.7.1.170). Genes: anmK (Deipe_4094, L0A8S4)
  1,6-anhydro-N-acetyl-beta-muramate + ATP + H2O = N-acetyl-D-muramate 6-phosphate + ADP + H(+) [RHEA:24952]

Pathway: 1,6-anhydro-N-acetylmuramate degradation (amino-sugar metabolism) in Deinococcus peraridilitoris DSM 19664.
